Glutathione biosynthesis in Neisseria brasiliensis

Class: Sulfur metabolism. Proteins placed by automatic annotation (unreviewed entries).

Sub-pathway: glutathione from L-cysteine and L-glutamate
Step 1 of 2: glutamate--cysteine ligase (EC 6.3.2.2). Genes: gshA (GJU80_08730, A0A7X2GZ00)
  L-cysteine + L-glutamate + ATP = gamma-L-glutamyl-L-cysteine + ADP + phosphate + H(+) [RHEA:13285]
Step 2 of 2: glutathione synthase (EC 6.3.2.3). Genes: gshB (GJU80_00725, A0A7X2GWQ7)
  gamma-L-glutamyl-L-cysteine + glycine + ATP = glutathione + ADP + phosphate + H(+) [RHEA:13557]
